MapMan bin: Vesicle trafficking > ER export trafficking > vesicle tethering > TRAPP-I tethering complex > component TRAPPC6/TRS33
Species: Trochodendron aralioides
Database: MapMan bin assignment (PLAZA 5.0)
Identifier: 22.1.3.1.6
Parent bin: Vesicle trafficking > ER export trafficking > vesicle tethering > TRAPP-I tethering complex

Genes assigned to this bin (1):
- TAR629G0585
